# LOC787102
Organism: Bos taurus

Ligands in cell-cell communication lists:
- LOC787102: listed by ConnectomeDB2025; inferred from the human pair; PMID 25171406